Organism: Capsicum annuum
Source: MapMan bin assignment (PLAZA 5.0)

Genes assigned to this bin (3):
- CAN.G959.20
- CAN.G303.38
- CAN.G128.95

MapMan bin: Protein homeostasis > protein quality control > ribosome-associated chaperone activities > NAC chaperone heterodimer > subunit alpha
Identifier: 19.1.2.1.1
Parent bin: Protein homeostasis > protein quality control > ribosome-associated chaperone activities > NAC chaperone heterodimer
